Organism: Erigeron canadensis
Source: MapMan bin assignment (PLAZA 5.0)

NACK-PQR signalling pathway (12):
ECA234G0695, ECA234G1239, ECA236G1854, ECA236G2597, ECA236G3871, ECA236G4860, ECA238G2809, ECA240G2423, ECA240G2954, ECA247G0754, ECA247G3315, ECA248G0388

Katanin ATP-dependent microtubule severing complex (4):
ECA247G2508, ECA234G3027, ECA236G2616, ECA246G4868

MapMan bin: Cell cycle organisation > cytokinesis > phragmoplast disassembly
Identifier: 13.4.4
Parent bin: Cell cycle organisation > cytokinesis
Child terms with annotated genes: Cell cycle organisation > cytokinesis > phragmoplast disassembly > NACK-PQR signalling pathway (12); Cell cycle organisation > cytokinesis > phragmoplast disassembly > Katanin ATP-dependent microtubule severing complex (4)
